Organism: Megasphaera hutchinsoni. Proteins placed by automatic annotation (unreviewed entries).

Sub-pathway: XMP from IMP
Step 1 of 1: IMP dehydrogenase (EC 1.1.1.205). Genes: guaB (HMPREF3182_00189, A0A134CL75)
  IMP + NAD(+) + H2O = XMP + NADH + H(+) [RHEA:11708]

Pathway: XMP biosynthesis via de novo pathway (purine metabolism) in Megasphaera hutchinsoni.
